Carbohydrate-active enzymes of one genome, by CAZy family (locus or protein name [GenBank protein]).
Glycoside Hydrolases (GH) in 2 proteins; GlycosylTransferases (GT) in 11 proteins

GH130
  Ferp_1638 [ADC65786.1]
  Ferp_1661 [ADC65807.1]
GT2
  Ferp_1606 [ADC65755.1]
  Ferp_1891 [ADC66031.1]
  Ferp_2284 [ADC66408.1]
  Ferp_2425 [ADC66533.1]
  Ferp_2405 [ADC66517.1]
GT4
  Ferp_1607 [ADC65756.1]
  Ferp_1915 [ADC66055.1]
  Ferp_2389 [ADC66504.1]
  Ferp_2422 [ADC66532.1]
  Ferp_2406 (possible fragment) [ADC66518.1]
GT66
  oligosaccharyltransferase (AglB-L;Ferp_2437) [ADC66545.1]

This is Ferroglobus placidus DSM 10642.